EMBL GEMs Amycolatopsis benzoatilytica AK 16 65: Fatty acid synthesis
Organism: Amycolatopsis benzoatilytica AK 16 65
3 reactions and 2 genes.
The model file names no subsystems; reactions are grouped by the subsystem or pathway that their identifiers have in BiGG, VMH, KEGG or MetaCyc, so a group may be only a fragment of its pathway.

reaction | equation | compartment | EC | gene rule | PMID
B-ketoacyl synthetase (octadecanoate) | Acetyl-CoA + 23 H+ + 8 Malonyl-CoA + 16 Nicotinamide adenine dinucleotide phosphate - reduced -> 8 CO2 + 9 Coenzyme A + 7 H2O + 16 Nicotinamide adenine dinucleotide phosphate + Octadecanoate (n-C18:0) | cytosol | 2.3.1.41 | WP_020657369.1 and WP_027927710.1 | -
B-ketoacyl synthetase (n-C18:1) | Acetyl-CoA + 22 H+ + 8 Malonyl-CoA + 15 Nicotinamide adenine dinucleotide phosphate - reduced -> 8 CO2 + 9 Coenzyme A + 7 H2O + 15 Nicotinamide adenine dinucleotide phosphate + Octadecenoate (n-C18:1) | cytosol | - | WP_020657369.1 and WP_027927710.1 | -
B-ketoacyl synthetase (n-C16:1) | Acetyl-CoA + 19 H+ + 7 Malonyl-CoA + 13 Nicotinamide adenine dinucleotide phosphate - reduced -> 7 CO2 + 8 Coenzyme A + 6 H2O + Hexadecenoate (n-C16:1) + 13 Nicotinamide adenine dinucleotide phosphate | cytosol | - | WP_020657369.1 and WP_027927710.1 | -

Genes: WP_020657369.1, WP_027927710.1